# Protein export - Mycoplasmopsis anatis
KEGG pathway mani03060
Organism: Mycoplasmopsis anatis (Prokaryotes > Bacteria > Mycoplasmatota > Mycoplasmopsis)
Derived from the reference map by orthology, which does not show that the pathway is active here.
Only part of this genome's gene assignments is listed here.
Class: Genetic Information Processing > Folding, sorting and degradation

Genes
- secA (DP067_04035): preprotein translocase subunit SecA [K03070; EC 7.4.2.8]
- secE (DP067_01685): preprotein translocase subunit SecE [K03073]
- secG (DP067_01655): preprotein translocase subunit SecG [K03075]
- DP067_02765: preprotein translocase subunit SecY [K03076]
- lepB (DP067_02480): signal peptidase I [K03100; EC 3.4.21.89]
- ffh (DP067_02300): signal recognition particle subunit SRP54 [K03106; EC 3.6.5.4]
